Chromatin organisation > organelle machinery > SWI-B chromatin-remodeling complexes > component SWIB
Lactuca sativa, MapMan bin assignment (PLAZA 5.0)

Identifier: 12.6.1.1
Parent bin: Chromatin organisation > organelle machinery > SWI-B chromatin-remodeling complexes

Genes assigned to this bin (3):
- Lsat_1_v5_gn_7_86080
- Lsat_1_v5_gn_6_17261
- Lsat_1_v5_gn_5_113480
